L-cysteine biosynthesis in Fluviibacter phosphoraccumulans

Class: Amino-acid biosynthesis. Proteins placed by automatic annotation (unreviewed entries).

Sub-pathway: L-cysteine from L-serine
Step 2 of 2: cysteine synthase (EC 2.5.1.47). Genes: cysK (ICHIAU1_22100, A0A679HTW2), cysM (ICHIAU1_22620, A0A679HV19)
  O-acetyl-L-serine + hydrogen sulfide = L-cysteine + acetate [RHEA:14829]
